Organism: Ceratophyllum demersum
Source: MapMan bin assignment (PLAZA 5.0)

Genes assigned to this bin (2):
- CDE02G0962
- CDE06G2006

MapMan bin: Amino acid metabolism > degradation > cysteine > mercaptopyruvate sulfurtransferase
Identifier: 4.2.6.1
Parent bin: Amino acid metabolism > degradation > cysteine
